Coenzyme A biosynthesis in Celeribacter persicus

Class: Cofactor biosynthesis. Proteins placed by automatic annotation (unreviewed entries).

Sub-pathway: CoA from (R)-pantothenate
Step 1 of 5: pantothenate kinase (EC 2.7.1.33). Genes: coaX (C8N42_10651, A0A2T5HLW1)
  (R)-pantothenate + ATP = (R)-4'-phosphopantothenate + ADP + H(+) [RHEA:16373]
Step 3 of 5: phosphopantothenoylcysteine decarboxylase (EC 4.1.1.36); phosphopantothenate--cysteine ligase (CTP) (EC 6.3.2.5). Genes: coaBC (C8N42_10999, A0A2T5HGS1)
  N-[(R)-4-phosphopantothenoyl]-L-cysteine + H(+) = (R)-4'-phosphopantetheine + CO2 [RHEA:16793]
  (R)-4'-phosphopantothenate + L-cysteine + CTP = N-[(R)-4-phosphopantothenoyl]-L-cysteine + CMP + diphosphate + H(+) [RHEA:19397]
Step 4 of 5: pantetheine-phosphate adenylyltransferase (EC 2.7.7.3). Genes: coaD (C8N42_104152, A0A2T5HSM0)
  (R)-4'-phosphopantetheine + ATP + H(+) = 3'-dephospho-CoA + diphosphate [RHEA:19801]
Step 5 of 5: dephospho-CoA kinase (EC 2.7.1.24). Genes: coaE (C8N42_11136, A0A2T5HDR6)
  3'-dephospho-CoA + ATP = ADP + CoA + H(+) [RHEA:18245]
